# Protein biosynthesis > organelle machinery > mitochondrial ribosome biogenesis > small ribosomal subunit proteome > component uS7m

Organism: Spirodela polyrhiza
Source: MapMan bin assignment (MapMan store resource 545)

Genes assigned to this bin (1):
- yp_006280939.1

Identifier: 17.6.1.3.6
Parent bin: Protein biosynthesis > organelle machinery > mitochondrial ribosome biogenesis > small ribosomal subunit proteome
